Organism: Halovibrio variabilis. Proteins placed by automatic annotation (unreviewed entries).

Sub-pathway: dTMP from thymine
Step 1 of 2: thymidine phosphorylase (EC 2.4.2.4); pyrimidine-nucleoside phosphorylase (EC 2.4.2.2). Genes: deoA (HVA01_20650, A0A511UP97)
  thymidine + phosphate = 2-deoxy-alpha-D-ribose 1-phosphate + thymine [RHEA:16037]

Pathway: dTMP biosynthesis via salvage pathway (pyrimidine metabolism) in Halovibrio variabilis.
